Organism: Oryza sativa japonica
Source: OryzaCyc PMN 17 (computationally predicted pathway/genome database)

Reaction steps:
1. (2E,6E)-farnesyl pyrophosphate + isopentenyl pyrophosphate => geranylgeranyl pyrophosphate + pyrophosphate (EC 2.5.1.29)
   enzyme: geranylgeranyl diphosphate synthase, encoded by Os05g0543400, Os07g0580900, Os01g0695300, Os01g0248701, Os05g0235701, Os02g0668100, Os01g0703400
2. geranylgeranyl pyrophosphate + H2O => geranylgeraniol + pyrophosphate (EC 3.1.7.5)
   enzyme: geranylgeranyl diphosphate diphosphatase, encoded by Os05g0534100, Os01g0901800, Os06g0530300, Os05g0548800, Os08g0127500, Os04g0486900
3. geranylgeraniol + Red-NADPH-Hemoprotein-Reductases + dioxygen => plaunotol + Ox-NADPH-Hemoprotein-Reductases + H2O (EC 1.14.14.146)
   no enzyme is linked to this step in the database

Genes (13): Os05g0543400, Os07g0580900, Os01g0695300, Os01g0248701, Os05g0235701, Os02g0668100, Os01g0703400, Os05g0534100, Os01g0901800, Os06g0530300, Os05g0548800, Os08g0127500, Os04g0486900

The pathway described above is: plaunotol biosynthesis

Identifier: PWY-6691
Pathway class: Diterpenoid Biosynthesis
Linked pathways: (2E,6E)-farnesyl pyrophosphate -> methylerythritol phosphate pathway I
